Organism: Snodgrassella communis. Proteins placed by automatic annotation (unreviewed entries).

Sub-pathway: (S)-dihydroorotate from bicarbonate
Step 1 of 3: carbamoyl-phosphate synthase (glutamine-hydrolyzing) (EC 6.3.5.5); glutaminase (EC 3.5.1.2). Genes: carA (SALWKB29_0496, A0A066TKV1)
  hydrogencarbonate + L-glutamine + 2 ATP + H2O = carbamoyl phosphate + L-glutamate + 2 ADP + phosphate + 2 H(+) [RHEA:18633]
  L-glutamine + H2O = L-glutamate + NH4(+) [RHEA:15889]
Step 1 of 3: carbamoyl-phosphate synthase (glutamine-hydrolyzing) (EC 6.3.5.5); carbamoyl-phosphate synthase (ammonia) (EC 6.3.4.16). Genes: carB (SALWKB29_0494, A0A836MS21)
  hydrogencarbonate + L-glutamine + 2 ATP + H2O = carbamoyl phosphate + L-glutamate + 2 ADP + phosphate + 2 H(+) [RHEA:18633]
  hydrogencarbonate + NH4(+) + 2 ATP = carbamoyl phosphate + 2 ADP + phosphate + 2 H(+) [RHEA:18029]
Step 2 of 3: aspartate carbamoyltransferase (EC 2.1.3.2). Genes: pyrB (SALWKB29_0937, A0A836MR31)
  carbamoyl phosphate + L-aspartate = N-carbamoyl-L-aspartate + phosphate + H(+) [RHEA:20013]
Step 3 of 3: dihydroorotase (EC 3.5.2.3). Genes: pyrC (SALWKB29_0674, A0A836MSC5)
  (S)-dihydroorotate + H2O = N-carbamoyl-L-aspartate + H(+) [RHEA:24296]

Sub-pathway: orotate from (S)-dihydroorotate (quinone route)
Step 1 of 1: dihydroorotate dehydrogenase (quinone) (EC 1.3.5.2). Genes: pyrD (SALWKB29_2071, A0A836MPP3)
  (S)-dihydroorotate + a quinone = orotate + a quinol [RHEA:30187]

Sub-pathway: UMP from orotate
Step 1 of 2: orotate phosphoribosyltransferase (EC 2.4.2.10). Genes: pyrE (SALWKB29_2083, A0A066TPQ0)
  orotidine 5'-phosphate + diphosphate = orotate + 5-phospho-alpha-D-ribose 1-diphosphate [RHEA:10380]
Step 2 of 2: orotidine-5'-phosphate decarboxylase (EC 4.1.1.23). Genes: pyrF (SALWKB29_1898, A0A836Z3Z4)
  orotidine 5'-phosphate + H(+) = UMP + CO2 [RHEA:11596]

Not placed at a step:
Other members. Genes: SALWKB29_1889 (A0A836MPF5)

Pathway: UMP biosynthesis via de novo pathway (pyrimidine metabolism) in Snodgrassella communis.
